A KEGG organism pathway
Organism: Kutzneria sp. CA-103260 (Prokaryotes > Bacteria > Actinomycetota > Kutzneria)
Projected from a reference pathway through KEGG orthologs, so not all of it need apply to this organism.

Genes:
trpE (JJ691_95570): anthranilate synthase component I [K01657; EC 4.1.3.27]
JJ691_19720: phospho-2-dehydro-3-deoxyheptonate aldolase [K01626; EC 2.5.1.54]
JJ691_21720: 3-deoxy-7-phosphoheptulonate synthase [K01626; EC 2.5.1.54]
aroF_1 (JJ691_54840): 3-deoxy-7-phosphoheptulonate synthase [K01626; EC 2.5.1.54]
aroF_2 (JJ691_59360): 3-deoxy-7-phosphoheptulonate synthase [K01626; EC 2.5.1.54]
JJ691_21740: isochorismatase family protein [K20261; EC 3.3.2.15]
JJ691_21750: phenazine-specific anthranilate synthase component I [K13063; EC 2.6.1.86]
JJ691_54330: phenazine-specific anthranilate synthase component I [K13063; EC 2.6.1.86]
JJ691_68140: phenazine biosynthesis protein PhzF [K06998; EC 5.3.3.17]
kdpE (JJ691_92530): two-component system response regulator [K07667]
JJ691_80380: glutamate decarboxylase [K01580; EC 4.1.1.15]
potE (JJ691_20930): Putrescine transporter PotE [K20265]
JJ691_19290: hypothetical protein [K20268]
JJ691_41270: extracellular solute-binding protein [K02055]
JJ691_57900: spermidine/putrescine ABC transporter substrate-binding protein [K02055]
JJ691_41290: ABC transporter permease subunit [K02053]
JJ691_57920: spermidine/putrescine ABC transporter permease [K02053]
JJ691_41280: ABC transporter [K02054]
JJ691_57910: spermidine/putrescine ABC transporter permease [K02054]
JJ691_41300: ABC transporter ATP-binding protein [K02052]
JJ691_57890: spermidine/putrescine ABC transporter ATPase [K02052]
JJ691_52110: branched-chain amino acid ABC transporter substrate-binding protein [K01999]
JJ691_52100: branched-chain amino acid ABC transporter permease [K01997]
JJ691_52090: Branched-chain amino acid transport system / permease component [K01998]
JJ691_52080: ABC transporter ATP-binding protein [K01995]
JJ691_52070: ABC transporter ATP-binding protein [K01996]
JJ691_19990: pectate lyase [K01728; EC 4.2.2.2]
pel (JJ691_20000): Pectate trisaccharide-lyase [K01728; EC 4.2.2.2]
fadD_1 (JJ691_13990): long-chain acyl-CoA synthetase [K01897; EC 6.2.1.3]
rifA_1 (JJ691_16650): rifamycin polyketide synthase [K01897; EC 6.2.1.3]
JJ691_41130: acyl-CoA synthetase [K01897; EC 6.2.1.3]
fadD_3 (JJ691_55000): long-chain acyl-CoA synthetase [K01897; EC 6.2.1.3]
JJ691_65820: acyl-CoA synthetase [K01897; EC 6.2.1.3]
fadD_4 (JJ691_82580): long-chain acyl-CoA synthetase [K01897; EC 6.2.1.3]
fnr_1 (JJ691_05540): CRP/FNR family transcriptional regulator [K10914]
fnr_2 (JJ691_38280): CRP/FNR family transcriptional regulator [K10914]
fnr_4 (JJ691_44730): CRP/FNR family transcriptional regulator [K10914]
fnr_5 (JJ691_74880): CRP/FNR family transcriptional regulator [K10914]
fnr_6 (JJ691_92790): CRP/FNR family transcriptional regulator [K10914]
coq3_1 (JJ691_05120): Ubiquinone biosynthesis O-methyltransferase, mitochondrial [K20331; EC 2.1.1.349]
coq3_4 (JJ691_36530): Ubiquinone biosynthesis O-methyltransferase, mitochondrial [K20331; EC 2.1.1.349]
JJ691_42600: GTP cyclohydrolase II [K01497; EC 3.5.4.25]
ribD (JJ691_44860): riboflavin biosynthesis protein RibD [K11752; EC 3.5.4.26, 1.1.1.193]
JJ691_06220: dipeptide/oligopeptide/nickel ABC transporter ATPase [K10823]
JJ691_68530: oligopeptide/dipeptide ABC transporter ATPase [K10823]
JJ691_04950: ABC transporter substrate-binding protein [K02035]
JJ691_06250: peptide-binding transport protein [K02035]
JJ691_08690: dipeptide/oligopeptide ABC transporter periplasmic protein [K02035]
JJ691_10810: ABC transporter substrate-binding protein [K02035]
JJ691_25390: ABC transporter substrate-binding protein [K02035]
JJ691_35250: ABC transporter substrate-binding protein [K02035]
JJ691_38350: dipeptide/oligopeptide ABC transporter periplasmic protein [K02035]
JJ691_90090: ABC transporter substrate-binding protein [K02035]
JJ691_95270: substrate binding protein [K02035]
JJ691_96570: ABC dipeptide/oligopeptide transporter periplasmic protein [K02035]
JJ691_06240: peptide ABC transporter integral membrane protein [K02033]
JJ691_08710: dipeptide/oligopeptide/nickel ABC transporter permease [K02033]
JJ691_10830: ABC transporter permease [K02033]
JJ691_25400: dipeptide/oligopeptide/nickel ABC transporter permease [K02033]
JJ691_38320: ABC transporter permease [K02033]
JJ691_68560: dipeptide/oligopeptide/nickel ABC transporter permease [K02033]
JJ691_90080: ABC transporter permease [K02033]
JJ691_96580: ABC dipeptide/oligopeptide transporter permease [K02033]
JJ691_06230: oligopeptide ABC transporter integral membrane protein [K02034]
JJ691_08720: dipeptide/oligopeptide/nickel ABC transporter permease [K02034]
JJ691_10820: ABC transporter permease [K02034]
JJ691_25410: dipeptide/oligopeptide/nickel ABC transporter permease [K02034]
JJ691_38330: oligopeptide/dipeptide ABC transporter ATPase/permease [K02031]
JJ691_90100: ABC transporter permease [K02034]
JJ691_96590: ABC dipeptide/oligopeptide transporter permease [K02034]
JJ691_08730: dipeptide/oligopeptide/nickel ABC transporter ATPase [K02031]
JJ691_10840: ABC transporter ATP-binding protein [K02031]
JJ691_25420: ABC transporter ATP-binding protein [K02031]
JJ691_68540: ABC transporter ATP-binding protein [K02031]
JJ691_90070: ABC transporter ATP-binding protein [K02031]
JJ691_96600: dipeptide/oligopeptide/nickel ABC transporter ATPase [K02031]
JJ691_08700: dipeptide/oligopeptide/nickel ABC transporter ATPase [K02032]
JJ691_38340: ABC transporter ATP-binding protein [K02032]
JJ691_90060: oligopeptide ABC transporter ATP-binding protein [K02032]
yidC_1 (JJ691_24530): preprotein translocase YidC subunit [K03217]
yidC_2 (JJ691_77730): preprotein translocase YidC subunit [K03217]
secE (JJ691_83830): Protein translocase subunit SecE [K03073]
secG (JJ691_44680): preprotein translocase subunit SecG [K03075]
secY (JJ691_84340): preprotein translocase subunit SecY [K03076]
yajC (JJ691_46040): Sec translocon accessory complex subunit YajC [K03210]
azi (JJ691_61890): accessory Sec system translocase SecA2 [K03070; EC 7.4.2.8]
secA (JJ691_87480): preprotein translocase subunit SecA [K03070; EC 7.4.2.8]
ftsY (JJ691_92700): cell division protein FtsY [K03110]
ffh (JJ691_92810): signal recognition particle subunit SRP54 [K03106; EC 3.6.5.4]
plcC_1 (JJ691_10860): phospholipase C [K01114; EC 3.1.4.3]
plcC_2 (JJ691_14240): phospholipase C [K01114; EC 3.1.4.3]
plcC_3 (JJ691_33300): phospholipase C [K01114; EC 3.1.4.3]
JJ691_35410: phospholipase C, phosphocholine-specific [K01114; EC 3.1.4.3]
plcC_4 (JJ691_46570): phospholipase C [K01114; EC 3.1.4.3]
plcC_5 (JJ691_49200): Phospholipase C 3 [K01114; EC 3.1.4.3]
plcC_6 (JJ691_82830): phospholipase C [K01114; EC 3.1.4.3]
vgb_3 (JJ691_97260): Virginiamycin B lyase [K01114; EC 3.1.4.3]
JJ691_56010: Lanthionine synthetase C-like protein [K20484; EC 3.13.2.4]

Name of this pathway: Quorum sensing - Kutzneria sp. CA-103260
KEGG pathway kut02024
Class: Cellular Processes > Cellular community - prokaryotes

Quorum sensing (QS) is a regulatory system that allows bacteria to share information about cell density and adjust gene expression accordingly. All QS bacteria produce and release chemical signal molecules called autoinducers (AIs) that increase in concentration as a function of cell density. The most commonly studied AIs belong to one of the following three categories: acylated homoserine lactones, also referred to as AI-1, used by Gram-negative bacteria; peptide signals, used by Gram-positive bacteria; and AI-2, used by both Gram-negative and Gram-positive bacteria. QS can be divided into at least 4 steps: production of AIs by the bacterial cell; release of AIs, either actively or passively, into the surrounding environment; recognition of AIs by specific receptors; and leading to changes in gene regulation once they exceed a threshold concentration. The processes controlled by QS include virulence, competence, conjugation, antibiotic production, motility, sporulation, and biofilm formation.
